One subsystem of AGORA2 Flavobacterium cucumis DSM 18830, a genome-scale metabolic model of Flavobacterium cucumis DSM 18830, version 2.01: 19 reactions and 5 genes.

1. Chorismate pyruvate lyase, EC 4.1.3.40
   chorismate → 4-hydroxybenzoate + Pyruvate  (cytosol)
   MetaNetX MNXR1161

2. Hydroxybenzoate octaprenyltransferase, EC 2.5.1.39
   4-hydroxybenzoate + all-trans-Octaprenyl diphosphate → 3-Octaprenyl-4-hydroxybenzoate + Diphosphate  (cytosol)
   MetaNetX MNXR55621

3. Octaprenyl-hydroxybenzoate decarboxylase, EC 4.1.1.-
   3-Octaprenyl-4-hydroxybenzoate + proton → 2-Octaprenylphenol + Carbon dioxide  (cytosol)
   MetaNetX MNXR3978

4. 2-Octaprenylphenol hydroxylase (anaerobic)
   2-Octaprenylphenol + 2 ATP + 3 Water + Nicotinamide adenine dinucleotide → 2-Octaprenyl-6-hydroxyphenol + 2 ADP + 3 proton + Nicotinamide adenine dinucleotide - reduced + 2 hydrogenphosphate  (cytosol)
   MetaNetX MNXR3981

5. 2-octaprenyl-6-hydroxyphenol methylase, EC 2.1.1.222, 2.1.1.64
   2-Octaprenyl-6-hydroxyphenol + S-Adenosyl-L-methionine → 2-Octaprenyl-6-methoxyphenol + S-Adenosyl-L-homocysteine + proton  (cytosol)
   MetaNetX MNXR3953

6. 2-octaprenyl-6-methoxyphenol hydroxylase (anaerobic), EC 1.14.13.-
   2-Octaprenyl-6-methoxyphenol + 2 ATP + 3 Water + Nicotinamide adenine dinucleotide → 2-Octaprenyl-6-methoxy-1,4-benzoquinol + 2 ADP + 3 proton + Nicotinamide adenine dinucleotide - reduced + 2 hydrogenphosphate  (cytosol)

7. 2-Octaprenyl-6-methoxy-benzoquinol methylase, EC 2.1.1.201
   2-Octaprenyl-6-methoxy-1,4-benzoquinol + S-Adenosyl-L-methionine → 2-Octaprenyl-3-methyl-6-methoxy- 1,4-benzoquinol + S-Adenosyl-L-homocysteine + proton  (cytosol)
   MetaNetX MNXR69584

8. 2-Octaprenyl-3-methyl-6-methoxy-1,4-benzoquinol hydroxylase (anaerobic), EC 1.14.13.-
   2-Octaprenyl-3-methyl-6-methoxy- 1,4-benzoquinol + 2 ATP + 3 Water + Nicotinamide adenine dinucleotide → 2-Octaprenyl-3-methyl-5-hydroxy-6-methoxy-1,4-benzoquinol + 2 ADP + 3 proton + Nicotinamide adenine dinucleotide - reduced + 2 hydrogenphosphate  (cytosol)
   MetaNetX MNXR69587

9. 3-Dimethylubiquinonol 3-methyltransferase, EC 2.1.1.64
   2-Octaprenyl-3-methyl-5-hydroxy-6-methoxy-1,4-benzoquinol + S-Adenosyl-L-methionine → S-Adenosyl-L-homocysteine + proton + Ubiquinol-8  (cytosol)
   MetaNetX MNXR1632

10. S-adenosylmethione:2-demthylmenaquinone methyltransferase (menaquinone 7), reversed, EC 2.1.1.163
   S-Adenosyl-L-homocysteine + proton + Menaquinone 7 → 2-Demethylmenaquinone 7 + S-Adenosyl-L-methionine  (cytosol)
   MetaNetX MNXR81103

11. 1,4-dihydroxy-2-naphthoate polyprenyltransferase, EC 2.5.1.74
   2-Demethylmenaquinone 7 + Carbon dioxide + Nicotinamide adenine dinucleotide - reduced + Diphosphate → 1,4-Dihydroxy-2-naphthoate + all-trans-Heptaprenyl diphosphate + Nicotinamide adenine dinucleotide  (cytosol)
   MetaNetX MNXR79883

12. 1,4-dihydroxy-2-naphthoate octaprenyltransferase, EC 2.5.1.74
   1,4-Dihydroxy-2-naphthoate + proton + all-trans-Octaprenyl diphosphate → 2-Demethylmenaquinol 8 + Carbon dioxide + Diphosphate  (cytosol)
   MetaNetX MNXR55224

13. S-adenosylmethione:2-demthylmenaquinole methyltransferase (menaquinone 8), EC 2.1.1.163
   2-Demethylmenaquinol 8 + S-Adenosyl-L-methionine → S-Adenosyl-L-homocysteine + proton + Menaquinol 8  (cytosol)
   MetaNetX MNXR710

14. isochorismate synthase, EC 5.4.99.6
   chorismate ⇌ Isochorismate  (cytosol)
   Genes: BUE95_RS09075 or BUE95_RS09075
   MetaNetX MNXR3070

15. 2-succinyl-5-enolpyruvyl-6-hydroxy-3-cyclohexene-1-carboxylic-acid synthase, EC 2.2.1.9
   2-Oxoglutarate + proton + Isochorismate → 2-Succinyl-5-enolpyruvyl-6-hydroxy-3-cyclohexene-1-carboxylate + Carbon dioxide  (cytosol)
   Genes: BUE95_RS09415
   MetaNetX MNXR57284

16. O-succinylbenzoate-CoA synthase, EC 4.2.1.-
   2-Succinyl-6-hydroxy-2,4-cyclohexadiene-1-carboxylate → Water + o-Succinylbenzoate  (cytosol)
   Genes: BUE95_RS11165
   MetaNetX MNXR4945

17. o-succinylbenzoate-CoA ligase, EC 6.2.1.26
   ATP + Coenzyme A + o-Succinylbenzoate → AMP + Diphosphate + O-Succinylbenzoyl-CoA  (cytosol)
   Genes: BUE95_RS12720
   MetaNetX MNXR4944

18. 1,4-dihydroxy-2-naphthoyl-CoA synthase
   proton + O-Succinylbenzoyl-CoA → 1,4-Dihydroxy-2-naphthoyl-CoA + Water  (cytosol)
   Genes: BUE95_RS11120

19. naphthoate synthase, EC 4.1.3.36
   O-Succinylbenzoyl-CoA → Coenzyme A + 1,4-Dihydroxy-2-naphthoate  (cytosol)
   Genes: BUE95_RS11120
   MetaNetX MNXR3857

Genes: BUE95_RS11120, BUE95_RS09075, BUE95_RS09415, BUE95_RS12720, BUE95_RS11165

Subsystem: Ubiquinone and other terpenoid-quinone biosynthesis